# RNA processing > pre-mRNA splicing > spliceosome-associated non-snRNP MOS4-associated complex (MAC) > recruitment to spliceosome

Organism: Marchantia polymorpha
Source: MapMan bin assignment (PLAZA 5.0)

RNA processing > pre-mRNA splicing > spliceosome-associated non-snRNP MOS4-associated complex (MAC) > recruitment to spliceosome > arginine methyltransferase (PRMT5/CAU1) (1):
- Mapoly0116s0029

Identifier: 16.2.5.3
Parent bin: RNA processing > pre-mRNA splicing > spliceosome-associated non-snRNP MOS4-associated complex (MAC)
Child terms with annotated genes: RNA processing > pre-mRNA splicing > spliceosome-associated non-snRNP MOS4-associated complex (MAC) > recruitment to spliceosome > arginine methyltransferase (PRMT5/CAU1) (1)
